Pathway: Amino sugar and nucleotide sugar metabolism - Fusobacterium mortiferum
KEGG pathway fmo00520
Organism: Fusobacterium mortiferum (Prokaryotes > Bacteria > Fusobacteriota > Fusobacterium)
Genes are placed on KEGG's reference pathway by orthology. The organism may not use every step.
Class: Metabolism > Carbohydrate metabolism

## UDP-MurNAc biosynthesis, Fru-6P => UDP-MurNAc (module M00995, complete in this genome)
Step 1: D-Fructose 6-phosphate => D-Glucosamine 6-phosphate. L-Glutamine + D-Fructose 6-phosphate <=> L-Glutamate + D-Glucosamine 6-phosphate (R00768, EC 2.6.1.16). Catalysed by glutamine---fructose-6-phosphate transaminase (isomerizing): glmS (C4N19_06760).
Step 2: D-Glucosamine 6-phosphate <=> alpha-D-Glucosamine 1-phosphate. alpha-D-Glucosamine 1-phosphate <=> D-Glucosamine 6-phosphate (R02060, EC 5.4.2.10). Catalysed by phosphoglucosamine mutase: C4N19_01495.
Step 3: alpha-D-Glucosamine 1-phosphate => N-Acetyl-alpha-D-glucosamine 1-phosphate. Acetyl-CoA + alpha-D-Glucosamine 1-phosphate <=> CoA + N-Acetyl-alpha-D-glucosamine 1-phosphate (R05332, EC 2.3.1.157). Catalysed by bifunctional UDP-N-acetylglucosamine pyrophosphorylase / glucosamine-1-phosphate N-acetyltransferase: glmU (C4N19_04175).
Step 4: N-Acetyl-alpha-D-glucosamine 1-phosphate => UDP-N-acetyl-alpha-D-glucosamine. UTP + N-Acetyl-alpha-D-glucosamine 1-phosphate <=> Diphosphate + UDP-N-acetyl-alpha-D-glucosamine (R00416, EC 2.7.7.23). Catalysed by bifunctional UDP-N-acetylglucosamine pyrophosphorylase / glucosamine-1-phosphate N-acetyltransferase: glmU.
Step 5: UDP-N-acetyl-alpha-D-glucosamine => UDP-N-acetyl-3-(1-carboxyvinyl)-D-glucosamine. Phosphoenolpyruvate + UDP-N-acetyl-alpha-D-glucosamine <=> UDP-N-acetyl-3-(1-carboxyvinyl)-D-glucosamine + Orthophosphate (R00660, EC 2.5.1.7). Catalysed by UDP-N-acetylglucosamine 1-carboxyvinyltransferase: murA (C4N19_03320).
Step 6: UDP-N-acetyl-3-(1-carboxyvinyl)-D-glucosamine => UDP-N-acetylmuramate. UDP-N-acetylmuramate + NAD+ <=> UDP-N-acetyl-3-(1-carboxyvinyl)-D-glucosamine + NADH + H+ (R03191, EC 1.3.1.98). Catalysed by UDP-N-acetylmuramate dehydrogenase: C4N19_02370. Alternatively: UDP-N-acetylmuramate + NADP+ <=> UDP-N-acetyl-3-(1-carboxyvinyl)-D-glucosamine + NADPH + H+ (R03192, EC 1.3.1.98). Catalysed by UDP-N-acetylmuramate dehydrogenase: C4N19_02370.

## UDP-Glc biosynthesis, Glc => UDP-Glc (module M00549, complete in this genome)
Step 1: alpha-D-Glucose => alpha-D-Glucose 6-phosphate. ATP + alpha-D-Glucose <=> ADP + alpha-D-Glucose 6-phosphate (R01786, EC 2.7.1.2). Catalysed by glucokinase: C4N19_04710, C4N19_05370.
Step 2: alpha-D-Glucose 6-phosphate <=> D-Glucose 1-phosphate. D-Glucose 1-phosphate <=> alpha-D-Glucose 6-phosphate (R00959, EC 5.4.2.2). Catalysed by phosphoglucomutase: C4N19_07980.
Step 3: D-Glucose 1-phosphate <=> UDP-glucose. UTP + D-Glucose 1-phosphate <=> Diphosphate + UDP-glucose (R00289, EC 2.7.7.9). Catalysed by UTP--glucose-1-phosphate uridylyltransferase: galU (C4N19_03075), galU (C4N19_12375), galU (C4N19_00375), galU (C4N19_05455).

## UDP-Gal biosynthesis, Gal => UDP-Gal (module M00554, complete in this genome)
Step 1: alpha-D-Galactose => alpha-D-Galactose 1-phosphate. ATP + alpha-D-Galactose <=> ADP + alpha-D-Galactose 1-phosphate (R01092, EC 2.7.1.6). Catalysed by galactokinase: C4N19_05900.
Step 2: alpha-D-Galactose 1-phosphate <=> UDP-alpha-D-galactose. UDP-glucose + alpha-D-Galactose 1-phosphate <=> D-Glucose 1-phosphate + UDP-alpha-D-galactose (R00955, EC 2.7.7.12). Catalysed by UDPglucose--hexose-1-phosphate uridylyltransferase: galT (C4N19_05895).

## UDP-GlcA/GalA biosynthesis, UDP-Glc => UDP-GlcA => UDP-GalA (module M00999, complete in this genome)
Step 1: UDP-glucose => UDP-glucuronate. UDP-glucose + H2O + 2 NAD+ <=> UDP-glucuronate + 2 NADH + 2 H+ (R00286, EC 1.1.1.22). Catalysed by UDPglucose 6-dehydrogenase: C4N19_03055, C4N19_05165.
Step 2: UDP-glucuronate <=> UDP-D-galacturonate (R01385, EC 5.1.3.6). Catalysed by UDP-glucuronate 4-epimerase: C4N19_03060, C4N19_05160.

## Further reactions
D-Fructose 6-phosphate <=> D-Mannose 6-phosphate. D-Mannose 6-phosphate <=> D-Fructose 6-phosphate (R00772, EC 5.3.1.8). Catalysed by mannose-6-phosphate isomerase: C4N19_00535.
UDP-glucose <=> UDP-alpha-D-galactose (R00291, EC 5.1.3.2). Catalysed by UDP-glucose 4-epimerase: galE (C4N19_13090), galE (C4N19_05890).
D-Glucosamine 6-phosphate => D-Fructose 6-phosphate. D-Glucosamine 6-phosphate + H2O <=> D-Fructose 6-phosphate + Ammonia (R00765, EC 3.5.99.6). Catalysed by glucosamine-6-phosphate deaminase: C4N19_10095.
N-Acetyl-D-mannosamine 6-phosphate <=> N-Acetyl-D-glucosamine 6-phosphate. N-Acetyl-D-glucosamine 6-phosphate <=> N-Acetyl-D-mannosamine 6-phosphate (R02087, EC 5.1.3.9). Catalysed by N-acylglucosamine-6-phosphate 2-epimerase: C4N19_01670, C4N19_06195.
N-Acetyl-D-glucosamine 6-phosphate => D-Glucosamine 6-phosphate. N-Acetyl-D-glucosamine 6-phosphate + H2O <=> D-Glucosamine 6-phosphate + Acetate (R02059, EC 3.5.1.25). Catalysed by N-acetylglucosamine-6-phosphate deacetylase: nagA (C4N19_13070), nagA (C4N19_10090).
N-Acetyl-D-glucosamine => N-Acetyl-D-glucosamine 6-phosphate. Protein N(pi)-phospho-L-histidine + N-Acetyl-D-glucosamine <=> Protein histidine + N-Acetyl-D-glucosamine 6-phosphate (R05199, EC 2.7.1.193). Catalysed by sugar PTS system EIIA component: C4N19_08060; N-acetylglucosamine PTS system EIICBA or EIICB component: C4N19_02695.
N-Acetylmuramate => N-Acetylmuramic acid 6-phosphate. N-Acetylmuramate + Protein N(pi)-phospho-L-histidine <=> N-Acetylmuramic acid 6-phosphate + Protein histidine (R08559, EC 2.7.1.192). Catalysed by sugar PTS system EIIA component: C4N19_08060.
alpha-D-Glucose 6-phosphate <=> beta-D-Fructose 6-phosphate (R02740, EC 5.3.1.9). Catalysed by glucose-6-phosphate isomerase: C4N19_02785.
alpha-D-Glucose 6-phosphate <=> D-Fructose 6-phosphate (R13199, EC 5.3.1.9). Catalysed by glucose-6-phosphate isomerase: C4N19_02785.
D-Glucose 1-phosphate <=> ADP-glucose. ATP + D-Glucose 1-phosphate <=> Diphosphate + ADP-glucose (R00948, EC 2.7.7.27). Catalysed by glucose-1-phosphate adenylyltransferase: C4N19_05710, glgD (C4N19_05715).
D-Fructose => D-Fructose 6-phosphate. ATP + D-Fructose <=> ADP + D-Fructose 6-phosphate (R00760, EC 2.7.1.4). Catalysed by fructokinase: C4N19_03560, C4N19_08035, C4N19_04465.
D-Glucose => alpha-D-Glucose 6-phosphate. Protein N(pi)-phospho-L-histidine + D-Glucose <=> Protein histidine + alpha-D-Glucose 6-phosphate (R02738, EC 2.7.1.199). Catalysed by sugar PTS system EIIA component: C4N19_08060; maltose/glucose PTS system EIICB component: C4N19_07465, C4N19_02515, C4N19_03915, C4N19_05740, C4N19_06190, C4N19_12980; glucose PTS system EIICBA or EIICB component: C4N19_08650.

## Other genes on the map
C4N19_02155: N-acetylneuraminate lyase [K01639; EC 4.1.3.3]
C4N19_00420: UDP-glucose 4-epimerase [K15894; EC 4.2.1.115]
C4N19_03150: acylneuraminate cytidylyltransferase family protein [K18431; EC 2.7.7.82]

## Compounds on the reference map, across all species
UDP-glucose; D-Glucose; UDP-N-acetyl-alpha-D-glucosamine; UDP-alpha-D-galactose; D-Fructose 6-phosphate; D-Fructose; GDP-mannose; D-Glucose 1-phosphate; CMP-N-acetylneuraminate; N-Acetyl-D-glucosamine; D-Mannose; UDP-glucuronate; D-Xylose; UDP-D-xylose; D-Glucuronate; UDP-N-acetyl-D-galactosamine; D-Arabinose; L-Arabinose; alpha-D-Glucose; N-Acetylneuraminate; D-Mannose 6-phosphate; GDP-L-fucose; D-Glucosamine; D-Galacturonate; D-Glucosamine 6-phosphate; N-Acetyl-D-glucosamine 6-phosphate; GDP-glucose; alpha-D-Galactose 1-phosphate; Chitin; ADP-glucose; CDP-glucose; UDP-D-galacturonate; D-Mannose 1-phosphate; N-Acetyl-D-mannosamine; alpha-D-Glucose 6-phosphate; Pectin; Chitosan; UDP-L-arabinose; GDP-D-mannuronate; alpha-D-Galactose; Ferricytochrome b5; Ferrocytochrome b5; L-Fucose; UDP-N-acetylmuramate; N-Acetyl-D-galactosamine; UDP-N-acetyl-D-mannosamine; CDP-4-dehydro-6-deoxy-D-glucose; GDP-4-dehydro-6-deoxy-D-mannose; UDP-apiose; Chitobiose; CDP-abequose; UDP-L-rhamnose; GDP-L-galactose; 1,4-beta-D-Xylan; Arabinan; N-Acetylmuramate; GDP-6-deoxy-D-talose; L-Fucose 1-phosphate; GDP-6-deoxy-D-mannose; N-Glycoloyl-neuraminate; CDP-3,6-dideoxy-D-glucose; CDP-3,6-dideoxy-D-mannose; CMP-N-glycoloylneuraminate; UDP-alpha-D-galactofuranose; beta-L-Arabinose 1-phosphate; 1-Phospho-alpha-D-galacturonate; UDP-4-dehydro-6-deoxy-D-glucose; N-Acetyl-D-mannosamine 6-phosphate; CDP-4-dehydro-3,6-dideoxy-D-glucose; N-Acetyl-alpha-D-glucosamine 1-phosphate; UDP-N-acetyl-2-amino-2-deoxy-D-glucuronate; UDP-2-acetamido-4-dehydro-2,6-dideoxyglucose; UDP-2-acetamido-4-amino-2,4,6-trideoxy-alpha-D-glucose; UDP-N-acetyl-3-(1-carboxyvinyl)-D-glucosamine; D-Glucuronate 1-phosphate; D-Glucosaminide; alpha-D-Glucosamine 1-phosphate; UDP-N-acetyl-D-mannosaminouronate; N-Acetylneuraminate 9-phosphate; D-Galactosamine 6-phosphate; UDP-6-sulfoquinovose; UDP-N-acetyl-D-galactosaminuronic acid; GDP-L-gulose; UDP-L-Ara4N; UDP-L-Ara4FN; UDP-L-Ara4O; Undecaprenyl phosphate alpha-L-Ara4FN; Undecaprenyl phosphate alpha-L-Ara4N; alpha-D-Arabinopyranose 1-phosphate; N-Acetylmuramic acid 6-phosphate; GDP-D-arabinopyranose; CDP-4-dehydro-3,6-dideoxy-D-glucose epimer; CDP-ascarylose; UDP-4-keto-rhamnose; N-Acetyl-alpha-D-galactosamine 1-phosphate; UDP-L-arabinofuranose; UDP-2,3-diacetamido-2,3-dideoxy-alpha-D-glucuronate; UDP-2,3-diacetamido-2,3-dideoxy-alpha-D-mannuronate; 1,6-Anhydro-N-acetyl-beta-muramate; UDP-2-acetamido-2,6-dideoxy-beta-L-arabino-hexos-4-ulose; UDP-4-amino-4,6-dideoxy-N-acetyl-beta-L-altrosamine; UDP-2,4-bis(acetamido)-2,4,6-trideoxy-beta-L-altropyranose; 2,4-Bis(acetamido)-2,4,6-trideoxy-beta-L-altropyranose; Pseudaminic acid; CMP-pseudaminic acid; UDP-N,N'-diacetylbacillosamine; UDP-2-acetamido-3-amino-2,3-dideoxy-alpha-D-glucuronate; UDP-2-acetamido-2-deoxy-alpha-D-ribo-hex-3-uluronate; N,N'-Diacetyllegionaminate; CMP-N,N'-diacetyllegionaminate; 2,4-Diacetamido-2,4,6-trideoxy-D-mannopyranose; GDP-4-amino-4,6-dideoxy-alpha-D-mannose; GDP-4-acetamido-4,6-dideoxy-alpha-D-mannose; 3-Deoxy-D-glycero-D-galacto-non-2-ulopyranosonate; N-Acetylmuramic acid alpha-1-phosphate; 3-Deoxy-D-glycero-D-galacto-non-2-ulopyranosonate 9-phosphate; CMP-3-deoxy-D-glycero-D-galacto-non-2-ulopyranosonate; alpha-D-Galactosamine 1-phosphate; UDP-N-acetyl-alpha-D-xylosamine

## Modules complete in this genome
UDP-Glc biosynthesis, Glc => UDP-Glc (M00549)
UDP-Gal biosynthesis, Gal => UDP-Gal (M00554)
UDP-GlcNAc biosynthesis, prokaryotes, Fru-6P => UDP-GlcNAc (M00909)
UDP-MurNAc biosynthesis, Fru-6P => UDP-MurNAc (M00995)
UDP-GlcA/GalA biosynthesis, UDP-Glc => UDP-GlcA => UDP-GalA (M00999)

## Related pathways
Glycolysis / Gluconeogenesis; Pentose and glucuronate interconversions; Fructose and mannose metabolism; Galactose metabolism; Ascorbate and aldarate metabolism; Starch and sucrose metabolism; Polyketide sugar unit biosynthesis; Acarbose and validamycin biosynthesis; Lipopolysaccharide biosynthesis; Peptidoglycan biosynthesis
